Organism: Paenibacillus riograndensis. Proteins placed by automatic annotation (unreviewed entries).

Member: thymidylate synthase (EC 2.1.1.45). Genes: thyA (AMQ84_11550, A0A132U222)
  dUMP + (6R)-5,10-methylene-5,6,7,8-tetrahydrofolate = 7,8-dihydrofolate + dTMP [RHEA:12104]

Pathway: dTTP biosynthesis (pyrimidine metabolism) in Paenibacillus riograndensis.
